A KEGG organism pathway
Organism: Sphingomonas naphthae (Prokaryotes > Bacteria > Alphaproteobacteria > Sphingomonas)
The steps and any description are KEGG's general ones. This genome's genes are matched to them by orthology.

Reactions:
- Furfural => 2-Furoate. Furfural + H2O + Oxygen <=> 2-Furoate + Hydrogen peroxide (R10212). Catalysed by 5-(hydroxymethyl)furfural/furfural oxidase: PQ455_04425.
- 5-Hydroxymethyl-2-furaldehyde => 2,5-Furandicarboxylate. 5-Hydroxymethyl-2-furaldehyde + 3 Oxygen + 2 H2O <=> 2,5-Furandicarboxylate + 3 Hydrogen peroxide (R10858, EC 1.1.3.47). Catalysed by 5-(hydroxymethyl)furfural/furfural oxidase: PQ455_04425.

This pathway is Furfural degradation - Sphingomonas naphthae.
KEGG pathway snap00365
Class: Metabolism > Xenobiotics biodegradation and metabolism
